Protein biosynthesis > organelle machinery > plastidial ribosome > small ribosomal subunit proteome > component psRPS9
Lolium perenne, MapMan bin assignment (PLAZA 5.0)

Identifier: 17.7.2.2.9
Parent bin: Protein biosynthesis > organelle machinery > plastidial ribosome > small ribosomal subunit proteome

Genes assigned to this bin (1):
- V3.Lp_chr4_0G4736
